Tetrahydrofolate interconversion in Thelohanellus kitauei

Class: One-carbon metabolism. Proteins placed by automatic annotation (unreviewed entries).

Other members. Genes: RF11_02030 (A0A0C2N2C6)
